Organism: Formivibrio citricus. Proteins placed by automatic annotation (unreviewed entries).

Sub-pathway: UDP-alpha-D-glucuronate from UDP-alpha-D-glucose
Step 1 of 1: UDP-glucose 6-dehydrogenase (EC 1.1.1.22). Genes: SAMN05660284_01758 (A0A1I4ZX82)
  UDP-alpha-D-glucose + 2 NAD(+) + H2O = UDP-alpha-D-glucuronate + 2 NADH + 3 H(+) [RHEA:23596]

Pathway: UDP-alpha-D-glucuronate biosynthesis (nucleotide-sugar biosynthesis) in Formivibrio citricus.
